PLXND1: predicted functional interactions
Reactome functional interaction network. Organism: Homo sapiens.

- PLXND1 has a predicted functional interaction (classifier score) with NRP1 (0.94), PLXNA1 (0.94), PLXNA2 (0.90), PLXNA3 (0.95), SEMA3B (0.90), SEMA3C (0.91), SEMA3D (0.91), SEMA4C (0.90), SEMA4D (0.90).